Brevundimonas bullata HAMBI_0262
================================

Carbohydrate-active enzymes of this genome, by CAZy family (locus or protein name [GenBank protein]).
Taxonomy ID: 13160
Lineage: cellular organisms; Bacteria; Pseudomonadati; Pseudomonadota; Alphaproteobacteria; Caulobacterales; Caulobacteraceae; Brevundimonas
Glycoside Hydrolases (GH) in 15 proteins; GlycosylTransferases (GT) in 26 proteins; Polysaccharide Lyases (PL) in 2 proteins; Carbohydrate Esterases (CE) in 1 proteins

GH3 (1): U0030_03045 (NagZ) [WQE37473.1]
GH10 (2): U0030_12945 [WQE36167.1]; U0030_12075 [WQE36005.1]
GH13 (1): U0030_12410 [WQE38584.1]
GH15 (1): U0030_00340 [WQE36957.1]
GH23 (4): U0030_07425 [WQE38287.1]; U0030_06925 [WQE38194.1]; U0030_11560 [WQE35907.1]; U0030_04965 [WQE37827.1]
GH24 (1): U0030_04320 [WQE37711.1]
GH102 (1): U0030_15625 [WQE36670.1]
GH103 (1): U0030_03390 [WQE37540.1]
GH176 (1): U0030_11360 [WQE35871.1]
GHnc (2): U0030_02100 [WQE37293.1]; U0030_05455 [WQE37920.1]
GT2 (6): U0030_09180 [WQE35474.1]; U0030_09190 [WQE35476.1]; U0030_12940 [WQE36166.1]; U0030_00535 [WQE36994.1]; U0030_12725 [WQE36125.1]; U0030_06900 [WQE38189.1]
GT4 (7): U0030_11655 [WQE35926.1]; U0030_00450 [WQE36978.1]; U0030_09630 [WQE35555.1]; U0030_00520 [WQE36991.1]; U0030_11355 [WQE35870.1]; U0030_00465 [WQE36981.1]; U0030_00325 [WQE36954.1]
GT9 (2): U0030_16610 [WQE36856.1]; U0030_02410 [WQE37350.1]
GT19 (1): U0030_09395 (LpxB) [WQE35514.1]
GT20 (1): U0030_00345 [WQE36958.1]
GT26 (1): U0030_11390 [WQE35877.1]
GT28 (1): U0030_11405 (MurG) [WQE35880.1]
GT30 (1): U0030_03285 [WQE37520.1]
GT51 (3): U0030_00725 (MtgA) [WQE37030.1]; U0030_15095 [WQE36568.1]; U0030_06940 [WQE38546.1]
GT107+GT107 (1): U0030_11500 [WQE35896.1]
GT119 (2): U0030_11410 [WQE35881.1]; U0030_09780 (RodA) [WQE35585.1]
PL6 (1): U0030_00185 [WQE36927.1]
PL17 (1): U0030_00190 [WQE36928.1]
CE11 (1): U0030_11310 (LpxC) [WQE35862.1]